A KEGG organism pathway
Organism: Shewanella amazonensis (Prokaryotes > Bacteria > other Gammaproteobacteria > Shewanella)
The steps and any description are KEGG's general ones. This genome's genes are matched to them by orthology.

## Reaction sequence 1
(1) L-Tyrosine <=> 3-(4-Hydroxyphenyl)pyruvate. L-Tyrosine + 2-Oxoglutarate <=> 3-(4-Hydroxyphenyl)pyruvate + L-Glutamate (R00734, EC 2.6.1.1, 2.6.1.57, 2.6.1.9). Catalysed by aspartate aminotransferase: Sama_1733; histidinol-phosphate aminotransferase: Sama_1943; aromatic-amino-acid transaminase: Sama_1805.
(2) 3-(4-Hydroxyphenyl)pyruvate => Homogentisate. 3-(4-Hydroxyphenyl)pyruvate + Oxygen <=> Homogentisate + CO2 (R02521, EC 1.13.11.27). Catalysed by 4-hydroxyphenylpyruvate dioxygenase: Sama_1568.
(3) Homogentisate => 4-Maleylacetoacetate. Homogentisate + Oxygen <=> 4-Maleylacetoacetate (R02519, EC 1.13.11.5). Catalysed by homogentisate 1,2-dioxygenase: Sama_1569.
(4) 4-Maleylacetoacetate <=> 4-Fumarylacetoacetate (R03181, EC 5.2.1.2). Catalysed by maleylacetoacetate isomerase: Sama_2218.
(5) 4-Fumarylacetoacetate => Acetoacetate + Fumarate. Acetoacetate + Fumarate <=> 4-Fumarylacetoacetate + H2O (R01364, EC 3.7.1.2). Catalysed by fumarylacetoacetate (FAA) hydrolase: Sama_2219.

## Further reactions
* 5-Carboxymethyl-2-hydroxymuconate <=> 5-Carboxy-2-oxohept-3-enedioate (R04379, EC 5.3.3.10). Catalysed by 5-carboxymethyl-2-hydroxymuconate isomerase: Sama_2103.
* Succinate semialdehyde => Succinate. Succinate semialdehyde + NAD+ + H2O <=> Succinate + NADH + H+ (R00713, EC 1.2.1.16). Catalysed by succinate-semialdehyde dehydrogenase / glutarate-semialdehyde dehydrogenase: Sama_2637.
* Succinate semialdehyde => Succinate. Succinate semialdehyde + NADP+ + H2O <=> Succinate + NADPH + H+ (R00714, EC 1.2.1.16, 1.2.1.79). Catalysed by succinate-semialdehyde dehydrogenase / glutarate-semialdehyde dehydrogenase: Sama_2637.
* 3,4-Dihydroxyphenylethyleneglycol <=> 3,4-Dihydroxymandelaldehyde. 3,4-Dihydroxyphenylethyleneglycol + NAD+ <=> 3,4-Dihydroxymandelaldehyde + NADH + H+ (R04880, EC 1.1.1.1). Catalysed by S-(hydroxymethyl)glutathione dehydrogenase / alcohol dehydrogenase: Sama_0004; acetaldehyde dehydrogenase / alcohol dehydrogenase: Sama_1693; alcohol dehydrogenase: Sama_2455.

The pathway described above: Tyrosine metabolism - Shewanella amazonensis
KEGG pathway saz00350
Class: Metabolism > Amino acid metabolism

## Modules complete in this genome
* Tyrosine degradation, tyrosine => homogentisate (M00044)
